MapMan bin: Redox homeostasis > enzymatic reactive oxygen scavenging > superoxide dismutase activities > iron superoxide dismutase (FSD)
Species: Lonicera japonica
Database: MapMan bin assignment (PLAZA 5.0)
Identifier: 10.2.1.1
Parent bin: Redox homeostasis > enzymatic reactive oxygen scavenging > superoxide dismutase activities

Genes assigned to this bin (2):
- Lj3A847G39
- Lj8A50T65
